Vitamin B2 metabolism in Papillibacter cinnamivorans DSM 12816
Subsystem of AGORA2 Papillibacter cinnamivorans DSM 12816, a genome-scale metabolic model of Papillibacter cinnamivorans DSM 12816, version 2.01. It holds 4 reactions and 4 genes.
Reactions are grouped by the subsystem they have in other AGORA2 strains.

1. GTP diphosphokinase (GTPDPK), EC 2.7.6.5
   ATP + GTP → AMP + Guanosine 3-diphosphate 5-triphosphate + H+  (cytoplasm)
   Genes: B9A13_RS05290 or B9A13_RS09300

2. 5-Nucleotidase (dTMP) (NTD5_a), EC 3.1.3.35, 3.1.3.5, 3.1.3.89
   H2O + NMN → phosphate + N-Ribosylnicotinamide  (cytoplasm)
   Genes: B9A13_RS12745

3. Riboflavin Kinase (RBFK), EC 2.7.1.26
   ATP + Riboflavin → ADP + FMN + H+  (cytoplasm)
   Genes: B9A13_RS09585 and B9A13_RS09585

4. FMN Adenylyltransferase (FMNAT), EC 2.7.7.2
   ATP + FMN + H+ → FAD + Diphosphate  (cytoplasm)
   Genes: B9A13_RS09585 and B9A13_RS09585

Genes: B9A13_RS09585, B9A13_RS05290, B9A13_RS09300, B9A13_RS12745